# Cyanoamino acid metabolism - Pseudoduganella lutea
KEGG pathway plue00460
Organism: Pseudoduganella lutea (Prokaryotes > Bacteria > Betaproteobacteria > Pseudoduganella)
Projected from a reference pathway through KEGG orthologs, so not all of it need apply to this organism.
Only part of this genome's gene assignments is listed here.
Class: Metabolism > Metabolism of other amino acids

Reactions
L-Asparagine => L-Aspartate. L-Asparagine + H2O <=> L-Aspartate + Ammonia (R00485, EC 3.5.1.1). Catalysed by L-asparaginase / beta-aspartyl-peptidase: EWM63_27040.
3-Cyano-L-alanine => gamma-Glutamyl-beta-cyanoalanine. 3-Cyano-L-alanine + L-Glutamate <=> gamma-Glutamyl-beta-cyanoalanine + H2O (R03970, EC 2.3.2.2). Catalysed by gamma-glutamyltranspeptidase / glutathione hydrolase: ggt (EWM63_05820), ggt (EWM63_08235).
3-Aminopropiononitrile => gamma-Glutamyl-beta-aminopropiononitrile. 3-Aminopropiononitrile + L-Glutamate <=> gamma-Glutamyl-beta-aminopropiononitrile + H2O (R03971, EC 2.3.2.2). Catalysed by gamma-glutamyltranspeptidase / glutathione hydrolase: ggt.
Dhurrin => (S)-4-Hydroxymandelonitrile. Dhurrin + H2O <=> (S)-4-Hydroxymandelonitrile + beta-D-Glucose (R10035, EC 3.2.1.21). Catalysed by beta-glucosidase: EWM63_01685, EWM63_01940, EWM63_15465, EWM63_21145, EWM63_30720; beta-glucosidase: EWM63_03155, EWM63_18450.
Prunasin => Mandelonitrile. Prunasin + H2O <=> Mandelonitrile + D-Glucose (R02558, EC 3.2.1.21). Catalysed by beta-glucosidase: EWM63_01685, EWM63_01940, EWM63_15465, EWM63_21145, EWM63_30720; beta-glucosidase: EWM63_03155, EWM63_18450.
Amygdalin => Prunasin. Prunasin + D-Glucose <=> Amygdalin + H2O (R02985, EC 3.2.1.21). Catalysed by beta-glucosidase: EWM63_01685, EWM63_01940, EWM63_15465, EWM63_21145, EWM63_30720; beta-glucosidase: EWM63_03155, EWM63_18450.
Lotaustralin => (2R)-2-Hydroxy-2-methylbutanenitrile. Lotaustralin + H2O <=> (2R)-2-Hydroxy-2-methylbutanenitrile + beta-D-Glucose (R10039, EC 3.2.1.21). Catalysed by beta-glucosidase: EWM63_01685, EWM63_01940, EWM63_15465, EWM63_21145, EWM63_30720; beta-glucosidase: EWM63_03155, EWM63_18450.
Linamarin => Acetone cyanohydrin. Linamarin + H2O <=> Acetone cyanohydrin + beta-D-Glucose (R10040, EC 3.2.1.21). Catalysed by beta-glucosidase: EWM63_01685, EWM63_01940, EWM63_15465, EWM63_21145, EWM63_30720; beta-glucosidase: EWM63_03155, EWM63_18450.
